CTP biosynthesis via de novo pathway in Micromonospora cremea

Class: Pyrimidine metabolism. Proteins placed by automatic annotation (unreviewed entries).

Sub-pathway: UDP from UMP (UMPK route)
Step 1 of 1: UMP kinase (EC 2.7.4.22). Genes: pyrH (SAMN04489832_6261, A0A1N6AVZ7)
  UMP + ATP = UDP + ADP [RHEA:24400]

Sub-pathway: CTP from UDP
Step 2 of 2: CTP synthase (glutamine hydrolyzing) (EC 6.3.4.2). Genes: pyrG (SAMN04489832_7190, A0A1N6BD97)
  UTP + L-glutamine + ATP + H2O = CTP + L-glutamate + ADP + phosphate + 2 H(+) [RHEA:26426]
  L-glutamine + H2O = L-glutamate + NH4(+) [RHEA:15889]
  UTP + NH4(+) + ATP = CTP + ADP + phosphate + 2 H(+) [RHEA:16597]
